DUMP biosynthesis in Mucor saturninus

Class: Pyrimidine metabolism. Proteins placed by automatic annotation (unreviewed entries).

Sub-pathway: dUMP from dCTP (dUTP route)
Step 2 of 2: dUTP diphosphatase (EC 3.6.1.23). Genes: INT47_009041 (A0A8H7VEC0)
  dUTP + H2O = dUMP + diphosphate + H(+) [RHEA:10248]
